FMN biosynthesis in Sterolibacterium denitrificans

Class: Cofactor biosynthesis. Proteins placed by automatic annotation (unreviewed entries).

Sub-pathway: FMN from riboflavin (ATP route)
Step 1 of 1: riboflavin kinase (EC 2.7.1.26); FAD synthase (EC 2.7.7.2). Genes: ACY05_01310 (A0A656Z8E8)
  riboflavin + ATP = FMN + ADP + H(+) [RHEA:14357]
  FMN + ATP + H(+) = FAD + diphosphate [RHEA:17237]

Not placed at a step:
Other members. Genes: ribF (SDENCHOL_20891, A0A7Z7HSP4)
